Base excision repair - Artibeus jamaicensis (Jamaican fruit-eating bat)
KEGG pathway ajm03410
Organism: Artibeus jamaicensis (Jamaican fruit-eating bat) (Eukaryotes > Animals > Mammals > Chiroptera)
The steps and any description are KEGG's general ones. This genome's genes are matched to them by orthology.
Class: Genetic Information Processing > Replication and repair

Genes:
  POLE (119060780): DNA polymerase epsilon catalytic subunit A [K02324; EC 2.7.7.7]
  POLE2 (119043328): DNA polymerase epsilon subunit 2 [K02325; EC 2.7.7.7]
  POLE3 (119044919): DNA polymerase epsilon subunit 3 [K02326; EC 2.7.7.7]
  POLD1 (119052011): DNA polymerase delta catalytic subunit [K02327; EC 2.7.7.7]
  119049500: DNA polymerase delta small subunit-like [K02328]
  POLD2 (119052866): DNA polymerase delta subunit 2 [K02328]
  POLB (119047139): DNA polymerase beta [K02330; EC 2.7.7.7, 4.2.99.-]
  POLG (119049106): DNA polymerase gamma 1 [K02332; EC 2.7.7.7]
  POLG2 (119036321): DNA polymerase gamma 2 [K02333]
  POLD3 (119051740): DNA polymerase delta subunit 3 isoform X1 [K03504]
  POLD4 (119041839): DNA polymerase delta subunit 4 isoform X1 [K03505]
  POLE4 (119038420): DNA polymerase epsilon subunit 4 [K03506; EC 2.7.7.7]
  POLL (119059693): DNA polymerase lambda isoform X1 [K03512; EC 2.7.7.7, 4.2.99.-]
  MUTYH (119052190): adenine DNA glycosylase isoform X1 [K03575; EC 3.2.2.31]
  UNG (119057458): uracil-DNA glycosylase [K03648; EC 3.2.2.27]
  MPG (119058179): DNA-3-methyladenine glycosylase [K03652; EC 3.2.2.21]
  OGG1 (119041386): N-glycosylase/DNA lyase isoform X1 [K03660; EC 3.2.2.-, 4.2.99.18]
  FEN1 (119043683): flap endonuclease 1 [K04799; EC 3.1.-.-]
  PCNA (119051195): proliferating cell nuclear antigen [K04802]
  PARG (119047668): poly(ADP-ribose) glycohydrolase [K07759; EC 3.2.1.143]
  PNKP (119046027): bifunctional polynucleotide phosphatase/kinase [K08073; EC 3.1.3.32, 2.7.1.78]
  NEIL1 (119038453): endonuclease 8-like 1 isoform X1 [K10567; EC 3.2.2.-, 4.2.99.18]
  NEIL2 (119049439): endonuclease 8-like 2 [K10568; EC 3.2.2.-, 4.2.99.18]
  NEIL3 (119050310): endonuclease 8-like 3 [K10569; EC 3.2.2.-, 4.2.99.18]
  LIG1 (119045916): DNA ligase 1 isoform X1 [K10747; EC 6.5.1.1, 6.5.1.6, 6.5.1.7]
  RFC1 (119043875): replication factor C subunit 1 isoform X1 [K10754]
  RFC4 (119039121): replication factor C subunit 4 [K10755]
  RFC2 (119056337): replication factor C subunit 2 [K10755]
  RFC3 (119044366): replication factor C subunit 3 [K10756]
  RFC5 (119057401): replication factor C subunit 5 [K10756]
  119057669: replication factor C subunit 3-like [K10756]
  119059461: replication factor C subunit 3-like [K10756]
  APEX1 (119036602): DNA-(apurinic or apyrimidinic site) endonuclease [K10771; EC 3.1.11.2]
  NTHL1 (119058209): endonuclease III-like protein 1 isoform X1 [K10773; EC 3.2.2.-, 4.2.99.18]
  LIG3 (119065280): DNA ligase 3 isoform X1 [K10776; EC 6.5.1.1]
  PARP2 (119036714): poly [ADP-ribose] polymerase 2 isoform X1 [K10798, K28005; EC 2.4.2.-, 2.4.2.30]
  PARP3 (119036736): protein mono-ADP-ribosyltransferase PARP3 [K10798; EC 2.4.2.-]
  PARP4 (119058001): protein mono-ADP-ribosyltransferase PARP4 [K10798; EC 2.4.2.-]
  SMUG1 (119043537): single-strand selective monofunctional uracil DNA glycosylase isoform X1 [K10800; EC 3.2.2.-]
  MBD4 (119044820): methyl-CpG-binding domain protein 4 isoform X1 [K10801; EC 3.2.2.-]
  HMGB1 (119037404): high mobility group protein B1 [K10802]
  XRCC1 (119054415): DNA repair protein XRCC1 [K10803]
  TDP1 (119037899): tyrosyl-DNA phosphodiesterase 1 [K10862; EC 3.1.4.-]
  APTX (119060017): aprataxin isoform X1 [K10863; EC 3.6.1.70, 3.6.1.71, 3.6.1.72]
  ADPRS (119052405): poly(ADP-ribose) glycohydrolase ARH3 [K11687; EC 3.2.1.143]
  119060237: G/T mismatch-specific thymine DNA glycosylase [K20813; EC 3.2.2.29]
  TDG (119060459): G/T mismatch-specific thymine DNA glycosylase-like [K20813; EC 3.2.2.29]
  PARP1 (119044455): poly [ADP-ribose] polymerase 1 [K24070; EC 2.4.2.30]
